A KEGG organism pathway
Organism: Streptococcus porcinus (Prokaryotes > Bacteria > Bacilli > Streptococcus)
Genes are placed on KEGG's reference pathway by orthology. The organism may not use every step.

Reaction sequence 1:
Step 1: Ascorbate => L-Ascorbate 6-phosphate. Protein N(pi)-phospho-L-histidine + Ascorbate <=> Protein histidine + L-Ascorbate 6-phosphate (R07671, EC 2.7.1.194). Catalysed by ascorbate PTS system EIIA or EIIAB component: ulaC_2 (NCTC10925_01832); ascorbate PTS system EIIB component: ulaB_1 (NCTC10925_00337), ulaB_2 (NCTC10925_01833); ascorbate PTS system EIIC component: ulaA_1 (NCTC10925_00338), ulaA_2 (NCTC10925_01834).
Step 2: L-Ascorbate 6-phosphate => 3-Dehydro-L-gulonate 6-phosphate. L-Ascorbate 6-phosphate + H2O <=> 3-Dehydro-L-gulonate 6-phosphate (R07677, EC 3.1.1.-). Catalysed by L-ascorbate 6-phosphate lactonase: ulaG (NCTC10925_01820).
Step 3: 3-Dehydro-L-gulonate 6-phosphate => L-Xylulose 5-phosphate. 3-Dehydro-L-gulonate 6-phosphate + H+ <=> L-Xylulose 5-phosphate + CO2 (R07125, EC 4.1.1.85). Catalysed by 3-dehydro-L-gulonate-6-phosphate decarboxylase: ulaD_2 (NCTC10925_01831).
Step 4: L-Xylulose 5-phosphate => L-Ribulose 5-phosphate. L-Ribulose 5-phosphate <=> L-Xylulose 5-phosphate (R03244, EC 5.1.3.22). Catalysed by L-ribulose-5-phosphate 3-epimerase: ulaD_1 (NCTC10925_01830).
Step 5: L-Ribulose 5-phosphate <=> D-Xylulose 5-phosphate (R05850, EC 5.1.3.4). Catalysed by L-ribulose-5-phosphate 4-epimerase: araD (NCTC10925_01829).

Further reactions:
- UDP-glucose => UDP-glucuronate. UDP-glucose + H2O + 2 NAD+ <=> UDP-glucuronate + 2 NADH + 2 H+ (R00286, EC 1.1.1.22). Catalysed by UDPglucose 6-dehydrogenase: hasB (NCTC10925_01037).
- beta-D-Glucuronoside => D-Glucuronate. H2O + beta-D-Glucuronoside <=> D-Glucuronate + Alcohol (R01478, EC 3.2.1.31). Catalysed by beta-glucuronidase: uidA (NCTC10925_00620).
- 3-Dehydro-L-gulonate => 3-Dehydro-L-gulonate 6-phosphate. 3-Dehydro-L-gulonate + ATP <=> 3-Dehydro-L-gulonate 6-phosphate + ADP (R07127, EC 2.7.1.53). Catalysed by L-xylulokinase: lyx (NCTC10925_01823).

The pathway described above: Ascorbate and aldarate metabolism - Streptococcus porcinus
KEGG pathway spoc00053
Class: Metabolism > Carbohydrate metabolism

Modules complete in this genome:
- Ascorbate degradation, ascorbate => D-xylulose-5P (M00550)
